One subsystem of 2211183.3 (emmamglass/ProbioticsAndWomensHealth), a genome-scale metabolic model of Evtepia gabavorous: 11 reactions and 13 genes.
The model file names no subsystems; reactions are grouped by the subsystem or pathway that their identifiers have in BiGG, VMH, KEGG or MetaCyc, so a group may be only a fragment of its pathway.
Gene identifiers with a prefix, such as amij:EQM06_08360, appear to be sequence matches in KEGG and can belong to other species.

reaction | equation | compartment | EC | gene rule | PMID
Phosphoribosyladenosine Triphosphate:Pyrophosphate Phosphoribosyltransferase | ATP + PRPP => Phosphoribosyl-ATP + PPi + H+ | cytosol | 2.4.2.17 | amij:EQM06_08360 or amij:EQM06_08365 | -
Phosphoribosyl-Atp Pyrophosphatase | H2O + Phosphoribosyl-ATP => Phosphoribosyl-AMP + PPi + 2 H+ | cytosol | 3.6.1.31 | cpro:CPRO_06170 or vff:VITFI_CDS0187 | -
1-(5-phospho-D-ribosyl)-AMP 1,6-hydrolase | H2O + Phosphoribosyl-AMP <=> phosphoribosylformiminoaicar-phosphate | cytosol | 3.5.4.19 | cpro:CPRO_06170 or vff:VITFI_CDS0187 | -
1-(5-Phosphoribosyl)-5-[(5-Phosphoribosylamino)Methylideneamino]Imidazole-4-Carboxamide Ketol-Isomerase | phosphoribosylformiminoaicar-phosphate <=> phosphoribulosylformimino-AICAR-phosphate | cytosol | 5.3.1.16 | amic:Ami3637_12585 | -
GLUTAMIDOTRANS-RXN | phosphoribulosylformimino-AICAR-phosphate + L-Glutamine => D-erythro-imidazol-glycerol-phosphate + AICAR + L-Glutamate + H+ | cytosol | 2.4.2.-, 4.1.3.-, 4.3.2.10 | abut:Ami103574_12295 or abut:Ami103574_12285 | -
5-Amino-2-oxopentanoate:2-oxoglutarate aminotransferase | imidazole acetol-phosphate + L-Glutamate <=> 2-Oxoglutarate + L-histidinol-phosphate | cytosol | 2.6.1.9 | abut:Ami103574_12275 | -
HISTIDPHOS-RXN | L-histidinol-phosphate + H2O => Phosphate + L-Histidinol | cytosol | 3.1.3.15 | ibu:IB211_02940 | -
Histidinol dehydrogenase | L-Histidinol + NAD <=> NADH + H+ + L-Histidinal | cytosol | 1.1.1.23 | amij:EQM06_08370 | -
Histidinal dehydrogenase | L-Histidinal + H2O + NAD <=> L-Histidine + NADH + 2 H+ | cytosol | 1.1.1.23 | amij:EQM06_08370 | -
D-erythro-1-(Imidazol-4-yl)glycerol 3-phosphate hydro-lyase | D-erythro-imidazol-glycerol-phosphate => H2O + imidazole acetol-phosphate | cytosol | 4.2.1.19 | amic:Ami3637_12595 | -
Imidazole acetaldehyde:NAD+ oxidoreductase | Imidazole acetaldehyde + H2O + NAD <=> 4-Imidazoleacetate + NADH + 2 H+ | cytosol | 1.2.1.3 | capr:EQM14_03370 or cct:CC1_34210 | -

Genes: amij:EQM06_08370, ibu:IB211_02940, abut:Ami103574_12295, abut:Ami103574_12285, amij:EQM06_08360, amij:EQM06_08365, amic:Ami3637_12585, abut:Ami103574_12275, amic:Ami3637_12595, cpro:CPRO_06170, vff:VITFI_CDS0187, capr:EQM14_03370, cct:CC1_34210

Subsystem: Histidine metabolism